Glutathione biosynthesis in Aspergillus heteromorphus CBS 117.55

Class: Sulfur metabolism. Proteins placed by automatic annotation (unreviewed entries).

Sub-pathway: glutathione from L-cysteine and L-glutamate
Step 1 of 2: glutamate--cysteine ligase (EC 6.3.2.2). Genes: BO70DRAFT_396641 (A0A317WA37), BO70DRAFT_357265 (A0A317X0N3)
  L-cysteine + L-glutamate + ATP = gamma-L-glutamyl-L-cysteine + ADP + phosphate + H(+) [RHEA:13285]
Step 2 of 2: glutathione synthase (EC 6.3.2.3). Genes: BO70DRAFT_360670 (A0A317WLP8), BO70DRAFT_359080 (A0A317WW34)
  gamma-L-glutamyl-L-cysteine + glycine + ATP = glutathione + ADP + phosphate + H(+) [RHEA:13557]

Not placed at a step:
Other members. Genes: BO70DRAFT_332358 (A0A317WN53)
